2766967.3 (emmamglass/ProbioticsAndWomensHealth): Alanine, aspartate and glutamate metabolism
Organism: Eikenella glucosivorans
17 reactions and 18 genes.
The model file names no subsystems; reactions are grouped by the subsystem or pathway that their identifiers have in BiGG, VMH, KEGG or MetaCyc, so a group may be only a fragment of its pathway.
Identifiers like ecor:SAMEA4412678_0951 are KEGG genes, often of other species, which seem to stand in for this genome's matching genes.

reaction | equation | compartment | EC | gene rule | PMID
rxn33563_c: (S)-1-Pyrroline-5-Carboxylate:Nadp+ Oxidoreductase | 2 H2O + NADP + 1-Pyrroline-5-carboxylate ⇌ NADPH + L-Glutamate + H+ | cytosol | 1.5.1.12 | ecor:SAMEA4412678_0951 | -
rxn19827_c: L-Glutamate:NAD+ oxidoreductase (deaminating) | L-Glutamate + H2O + NAD ⇌ NADH + NH3 + 2-Oxoglutarate + H+ | cytosol | 1.4.1.2, 1.4.1.3, 1.4.1.4 | ecor:SAMEA4412678_0239 | -
rxn31885_c: 2-Oxoglutaramate amidohydrolase | 2-Oxoglutaramate + H2O ⇌ NH3 + 2-Oxoglutarate | cytosol | 3.5.1.-, 3.5.1.111, 3.5.1.3 | hgn:E6W36_08880 | -
rxn38029_c: ALT | 2-Oxoglutarate + L-Alanine ⇌ Pyruvate + L-Glutamate | cytosol | 2.6.1.2 | lhk:LHK_02491 or nei:BG910_00260 | -
rxn32901_c: 1-Pyrroline-5-Carboxylate Dehydrogenase | 2 H2O + NAD + 1-Pyrroline-5-carboxylate ⇌ NADH + L-Glutamate + H+ | cytosol | 1.5.1.12 | ecor:SAMEA4412678_0951 | -
rxn19836_c: Glutamate-Ammonia Ligase | ATP + NH3 + L-Glutamate → ADP + Phosphate + L-Glutamine + H+ | cytosol | 6.3.1.2 | ecor:SAMEA4412678_1703 | -
rxn30680_c: GLUN | H2O + L-Glutamine → NH3 + L-Glutamate | cytosol | 3.5.1.2, 3.5.1.38, 6.3.5.4 | nel:NELON_03630 or nmm:NMBM01240149_0337 or haxi:HAALTHF_04080n | -
rxn32371_c: Glucosamine--Fructose-6-Phosphate Aminotransferase (Isomerizing) | L-Glutamine + D-fructose-6-phosphate ⇌ L-Glutamate + D-Glucosamine phosphate | cytosol | 2.6.1.16 | ecor:SAMEA4412678_1729 | -
rxn27887_c: Glutamate Dehydrogenase 2 | H2O + NADP + L-Glutamate ⇌ NADPH + NH3 + 2-Oxoglutarate + H+ | cytosol | 1.4.1.3, 1.4.1.4 | eex:EZJ17_05205 | -
rxn30618_c: ASNN | L-Asparagine + H2O → NH3 + L-Aspartate | cytosol | 3.5.1.1, 3.5.1.38 | ecor:SAMEA4412678_1705 | -
rxn00347_c: L-Aspartate ammonia-lyase | L-Aspartate ⇌ NH3 + Fumarate | cytosol | 3.5.1.38, 4.3.1.1 | ncz:NCTC10294_00662 | -
rxn27716_c: 2-(Nomega-L-arginino)succinate arginine-lyase (fumarate-forming) | L-Argininosuccinate ⇌ L-Arginine + Fumarate | cytosol | 4.3.2.1 | ecor:SAMEA4412678_0130 | -
rxn00348_c: Aspartate Racemase | L-Aspartate ⇌ D-Aspartate | cytosol | 5.1.1.13 | nel:NELON_05515 | -
rxn27717_c: ARGSS | Citrulline + ATP + L-Aspartate → PPi + AMP + 2 H+ + L-Argininosuccinate | cytosol | 6.3.4.5 | ecor:SAMEA4412678_0411 | -
rxn24177_c: 2-Oxosuccinamate amidohydrolase | 2-Oxosuccinamate + H2O ⇌ NH3 + Oxaloacetate | cytosol | 3.5.1.-, 3.5.1.3 | hgn:E6W36_08880 | -
rxn32195_c: Succinate-Semialdehyde Dehydrogenase (Nad(P)+) | 4-Oxobutanoate + H2O + NADP ⇌ NADPH + Succinate + 2 H+ | cytosol | 1.2.1.16, 1.2.1.79 | ecor:SAMEA4412678_0321 or ecor:SAMEA4412678_0023 | -
rxn31894_c: Succinate-semialdehyde dehydrogenase | H2O + NAD + 4-Oxobutanoate ⇌ NADH + Succinate + 2 H+ | cytosol | 1.2.1.16, 1.2.1.24 | ecor:SAMEA4412678_0321 or ecor:SAMEA4412678_0023 | -

Genes: ecor:SAMEA4412678_0239, ecor:SAMEA4412678_0951, ncz:NCTC10294_00662, ecor:SAMEA4412678_1703, ecor:SAMEA4412678_0130, ecor:SAMEA4412678_1705, hgn:E6W36_08880, nel:NELON_05515, nel:NELON_03630, nmm:NMBM01240149_0337, haxi:HAALTHF_04080n, ecor:SAMEA4412678_0411, ecor:SAMEA4412678_0321, ecor:SAMEA4412678_0023, ecor:SAMEA4412678_1729, lhk:LHK_02491, nei:BG910_00260, eex:EZJ17_05205